Organism: Lonicera japonica
Source: MapMan bin assignment (PLAZA 5.0)

Genes assigned to this bin (3):
- Lj4P705T38
- Lj5A101G108
- Lj9A473G60

MapMan bin: Multi-process regulation > TOR (Target Of Rapamycin) signalling > TOR kinase substrates > S6K-dependent protein translation regulator (MRF)
Identifier: 27.10.2.2
Parent bin: Multi-process regulation > TOR (Target Of Rapamycin) signalling > TOR kinase substrates
